Entner-Doudoroff pathway in Halopseudomonas yangmingensis

Class: Carbohydrate metabolism. Proteins placed by automatic annotation (unreviewed entries).

Member: phosphogluconate dehydratase (EC 4.2.1.12). Genes: edd (SAMN05216217_109106, A0A1I4SB60)
  6-phospho-D-gluconate = 2-dehydro-3-deoxy-6-phospho-D-gluconate + H2O [RHEA:17277]
